Organism: Miscanthus sinensis
Source: MapMan bin assignment (PLAZA 5.0)

Genes assigned to this bin (3):
- Misin04G409600
- Misin11G198100
- Misin12G171900

MapMan bin: Vesicle trafficking > post-Golgi trafficking > target membrane fusion > regulation > regulatory protein (TMS)
Identifier: 22.3.5.2.3
Parent bin: Vesicle trafficking > post-Golgi trafficking > target membrane fusion > regulation
